FMN biosynthesis in Amaricoccus solimangrovi

Class: Cofactor biosynthesis. Proteins placed by automatic annotation (unreviewed entries).

Sub-pathway: FMN from riboflavin (ATP route)
Step 1 of 1: riboflavin kinase (EC 2.7.1.26); FAD synthase (EC 2.7.7.2). Genes: FJM51_20070 (A0A501WK09)
  riboflavin + ATP = FMN + ADP + H(+) [RHEA:14357]
  FMN + ATP + H(+) = FAD + diphosphate [RHEA:17237]
